# Nucleotide metabolism > purines > catabolism > NSH1-NSH2 nucleoside hydrolase heterodimer

Organism: Zoysia japonica ssp. nagirizaki
Source: MapMan bin assignment (PLAZA 5.0)

Nucleotide metabolism > purines > catabolism > NSH1-NSH2 nucleoside hydrolase heterodimer > component NSH1 (1):
Zjn_sc00015.1.g07850.1.sm.mkhc

Identifier: 6.1.5.3
Parent bin: Nucleotide metabolism > purines > catabolism
Child terms with annotated genes: Nucleotide metabolism > purines > catabolism > NSH1-NSH2 nucleoside hydrolase heterodimer > component NSH1 (1)
